Organism: Chryseobacterium aquifrigidense. Proteins placed by automatic annotation (unreviewed entries).

Sub-pathway: glutaryl-CoA from L-lysine
Step 6 of 6: dihydrolipoyllysine-residue succinyltransferase (EC 2.3.1.61). Genes: FB551_1632 (A0A543EK61)
  N(6)-[(R)-dihydrolipoyl]-L-lysyl-[protein] + succinyl-CoA = N(6)-[(R)-S(8)-succinyldihydrolipoyl]-L-lysyl-[protein] + CoA [RHEA:15213]

Pathway: L-lysine degradation via saccharopine pathway (amino-acid degradation) in Chryseobacterium aquifrigidense.
